Organism: Utricularia gibba
Source: MapMan bin assignment (PLAZA 5.0)

Genes assigned to this bin (1):
- unitig_22.g5455

MapMan bin: Protein homeostasis > protein quality control > ER Quality Control (ERQC) machinery > calnexin/calreticulin chaperone system > alpha-1,2 mannosidase (MNS)
Identifier: 19.1.1.1.3
Parent bin: Protein homeostasis > protein quality control > ER Quality Control (ERQC) machinery > calnexin/calreticulin chaperone system
